Organism: Acetobacterium woodii DSM 1030. Proteins placed by automatic annotation (unreviewed entries).

Member: tRNA (guanine(46)-N(7))-methyltransferase (EC 2.1.1.33). Genes: trmB1 (Awo_c02740, H6LGE7)
  guanosine(46) in tRNA + S-adenosyl-L-methionine = N(7)-methylguanosine(46) in tRNA + S-adenosyl-L-homocysteine [RHEA:42708]

Pathway: N(7)-methylguanine-tRNA biosynthesis (trna modification) in Acetobacterium woodii DSM 1030.
